Protoporphyrin-IX biosynthesis in Tepidicella xavieri

Class: Porphyrin-containing compound metabolism. Proteins placed by automatic annotation (unreviewed entries).

Sub-pathway: 5-aminolevulinate from L-glutamyl-tRNA(Glu)
Step 1 of 2: glutamyl-tRNA reductase (EC 1.2.1.70). Genes: hemA (DFR43_11616, A0A4V3D5L6)
  (S)-4-amino-5-oxopentanoate + tRNA(Glu) + NADP(+) = L-glutamyl-tRNA(Glu) + NADPH + H(+) [RHEA:12344]
Step 2 of 2: glutamate-1-semialdehyde 2,1-aminomutase (EC 5.4.3.8). Genes: hemL (DFR43_101173, A0A4R6UEP3)
  (S)-4-amino-5-oxopentanoate = 5-aminolevulinate [RHEA:14265]

Sub-pathway: coproporphyrinogen-III from 5-aminolevulinate
Step 1 of 4: porphobilinogen synthase (EC 4.2.1.24). Genes: DFR43_109109 (A0A4R6UC14)
  2 5-aminolevulinate = porphobilinogen + 2 H2O + H(+) [RHEA:24064]
Step 2 of 4: hydroxymethylbilane synthase (EC 2.5.1.61). Genes: hemC (DFR43_1125, A0A4R6U4D6)
  4 porphobilinogen + H2O = hydroxymethylbilane + 4 NH4(+) [RHEA:13185]
Step 3 of 4: uroporphyrinogen-III synthase (EC 4.2.1.75). Genes: DFR43_1126 (A0A4R6U943)
  hydroxymethylbilane = uroporphyrinogen III + H2O [RHEA:18965]
Step 4 of 4: uroporphyrinogen decarboxylase (EC 4.1.1.37). Genes: hemE (DFR43_10345, A0A4R6UCC8)
  uroporphyrinogen III + 4 H(+) = coproporphyrinogen III + 4 CO2 [RHEA:19865]

Sub-pathway: protoporphyrinogen-IX from coproporphyrinogen-III (AdoMet route)
Step 1 of 1: coproporphyrinogen dehydrogenase (EC 1.3.98.3). Genes: DFR43_101262 (A0A4V3D6U9)
  coproporphyrinogen III + 2 S-adenosyl-L-methionine = protoporphyrinogen IX + 2 5'-deoxyadenosine + 2 L-methionine + 2 CO2 [RHEA:15425]

Sub-pathway: protoporphyrinogen-IX from coproporphyrinogen-III (O2 route)
Step 1 of 1: coproporphyrinogen oxidase (EC 1.3.3.3). Genes: hemF (DFR43_10579, A0A4R6UEX8)
  coproporphyrinogen III + O2 + 2 H(+) = protoporphyrinogen IX + 2 CO2 + 2 H2O [RHEA:18257]

Sub-pathway: protoporphyrin-IX from protoporphyrinogen-IX
Step 1 of 1. Genes: DFR43_1099 (A0A4R6U7C5)
  protoporphyrinogen IX + 3 A = protoporphyrin IX + 3 AH2 [RHEA:62000]
